Pyridoxine 5'-phosphate biosynthesis in Marinobacter segnicrescens

Class: Cofactor biosynthesis. Proteins placed by automatic annotation (unreviewed entries).

Sub-pathway: pyridoxine 5'-phosphate from D-erythrose 4-phosphate
Step 2 of 5: 4-phosphoerythronate dehydrogenase (EC 1.1.1.290). Genes: pdxB (SAMN04487962_11617, A0A1I0G9R3)
  4-phospho-D-erythronate + NAD(+) = (R)-3-hydroxy-2-oxo-4-phosphooxybutanoate + NADH + H(+) [RHEA:18829]
Step 3 of 5: phosphoserine transaminase (EC 2.6.1.52). Genes: serC (SAMN04487962_101215, A0A1H9YLR6)
  O-phospho-L-serine + 2-oxoglutarate = 3-phosphooxypyruvate + L-glutamate [RHEA:14329]
  4-(phosphooxy)-L-threonine + 2-oxoglutarate = (R)-3-hydroxy-2-oxo-4-phosphooxybutanoate + L-glutamate [RHEA:16573]
Step 4 of 5: 4-hydroxythreonine-4-phosphate dehydrogenase (EC 1.1.1.262). Genes: pdxA (SAMN04487962_11413, A0A1I0FTB3)
  4-(phosphooxy)-L-threonine + NAD(+) = 3-amino-2-oxopropyl phosphate + CO2 + NADH [RHEA:32275]
Step 5 of 5: pyridoxine 5'-phosphate synthase (EC 2.6.99.2). Genes: pdxJ (SAMN04487962_11162, A0A1I0EZA0)
  3-amino-2-oxopropyl phosphate + 1-deoxy-D-xylulose 5-phosphate = pyridoxine 5'-phosphate + phosphate + 2 H2O + H(+) [RHEA:15265]
